# Ppp4r3b
Organism: Mus musculus (translated from human by orthology)
Identifier: Q922R5
Protein name: Serine/threonine-protein phosphatase 4 regulatory subunit 3B

Regulation collected from pathway and interaction resources:
1. Foxp3 (Forkhead box protein P3) regulates transcription of Ppp4r3b [HTRIdb; PMID 20554955]
2. Binding partners, no direction known: Fez1 [HPRD, SPIKE; PMID 16169070]; Ppp4c [HINT, HPRD, IntAct, SPIKE; PMID 17353931, 18614045, 18715871, 27880917, 33961781, 16085932]